A KEGG organism pathway
Organism: Dyella telluris (Prokaryotes > Bacteria > other Gammaproteobacteria > Dyella)
Derived from the reference map by orthology, which does not show that the pathway is active here.

Genes
  H8F01_03195: family 20 glycosylhydrolase [K12373; EC 3.2.1.52]
  H8F01_11080: family 20 glycosylhydrolase [K12373; EC 3.2.1.52]
  H8F01_19725: family 20 glycosylhydrolase [K12373; EC 3.2.1.52]
  H8F01_19755: beta-N-acetylhexosaminidase [K12373; EC 3.2.1.52]
  H8F01_13375: glycoside hydrolase family 2 protein [K01192; EC 3.2.1.25]
  H8F01_19715: alpha-L-fucosidase [K01206; EC 3.2.1.51]
  H8F01_19735: alpha-L-fucosidase [K01206; EC 3.2.1.51]
  H8F01_19750: alpha-L-fucosidase [K01206; EC 3.2.1.51]
  H8F01_21465: N(4)-(beta-N-acetylglucosaminyl)-L-asparaginase [K01444; EC 3.5.1.26]
  H8F01_16515: glycosyl hydrolase [K01201; EC 3.2.1.45]

Name of this pathway: Other glycan degradation - Dyella telluris
KEGG pathway dtl00511
Class: Metabolism > Glycan biosynthesis and metabolism
